One subsystem of KBase model GCF_000814825.1, a genome-scale metabolic model of Berryella intestinalis: 8 reactions and 5 genes.
The model file names no subsystems; reactions are grouped by the subsystem or pathway that their identifiers have in BiGG, VMH, KEGG or MetaCyc, so a group may be only a fragment of its pathway.

- NADP + 5-Methyltetrahydrofolate <-> NADPH + H+ + 5-10-Methylenetetrahydrofolate in the cytosol. 5-methyltetrahydrofolate:NADP+ oxidoreductase (EC 1.5.1.20), encoded by JI75_RS06525.
- NADP + 5-10-Methylenetetrahydrofolate <-> NADPH + 5-10-Methenyltetrahydrofolate in the cytosol. 5,10-methylenetetrahydrofolate:NADP+ oxidoreductase (EC 1.5.1.5), encoded by JI75_RS02660.
- H2O + 5-10-Methenyltetrahydrofolate <-> H+ + 10-Formyltetrahydrofolate in the cytosol. 5,10-Methenyltetrahydrofolate 5-hydrolase(decyclizing) (EC 3.5.4.9), encoded by JI75_RS02670 or JI75_RS02660.
- ATP + Formate + Tetrahydrofolate <-> ADP + Phosphate + 10-Formyltetrahydrofolate in the cytosol. Formate:tetrahydrofolate ligase (ADP-forming) (EC 6.3.4.3), encoded by JI75_RS02670.
- NH3 + 5-10-Methenyltetrahydrofolate -> 2 H+ + 5-Formiminotetrahydrofolate in the cytosol. 5-Formiminotetrahydrofolate ammonia-lyase (cyclizing) (EC 4.3.1.4), encoded by JI75_RS02665.
- NAD + 5-Methyltetrahydrofolate <-> NADH + H+ + 5-10-Methylenetetrahydrofolate in the cytosol. 5-methyltetrahydrofolate:NAD+ oxidoreductase (EC 1.5.1.20), encoded by JI75_RS06525.
- ATP + 5-Formyltetrahydrofolate -> ADP + Phosphate + 5-10-Methenyltetrahydrofolate in the cytosol. 5-Formyltetrahydrofolate cyclo-ligase (ADP-forming) (EC 6.3.3.2), encoded by JI75_RS08635.
- NADPH + H+ + Dihydrofolate -> NADP + Tetrahydrofolate in the cytosol. 5,6,7,8-Tetrahydrofolate:NADP+ oxidoreductase (EC 1.5.1.3), no gene assigned.

Genes: JI75_RS06525, JI75_RS02660, JI75_RS02670, JI75_RS02665, JI75_RS08635

Subsystem: One carbon pool by folate